Target: LIMD2
Organism: Homo sapiens
Evidence: text mining, prediction, high-throughput screens or automatic expansion of pathway diagrams; not curated as such by hand
Identifier: Q9BT23
Protein name: LIM domain-containing protein 2

Text-mined or predicted regulation:
NFKB1 complex induces transcription of LIMD2 [ExTRI; PMID 20185823]
NFKB1+NFKB2 complex induces transcription of LIMD2 [ExTRI; PMID 20185823]
NFKB1+REL complex induces transcription of LIMD2 [ExTRI; PMID 20185823]
NFKB1+RELA complex induces transcription of LIMD2 [ExTRI; PMID 20185823]
NFKB1+RELB complex induces transcription of LIMD2 [ExTRI; PMID 20185823]
NFKB2 complex induces transcription of LIMD2 [ExTRI; PMID 20185823]
NFKB2+REL complex induces transcription of LIMD2 [ExTRI; PMID 20185823]
NFKB2+RELA complex induces transcription of LIMD2 [ExTRI; PMID 20185823]
NFKB2+RELB complex induces transcription of LIMD2 [ExTRI; PMID 20185823]
REL complex induces transcription of LIMD2 [ExTRI; PMID 20185823]
RELA complex induces transcription of LIMD2 [ExTRI; PMID 20185823]
RELA+RELB complex induces transcription of LIMD2 [ExTRI; PMID 20185823]
RELB complex induces transcription of LIMD2 [ExTRI; PMID 20185823]
REL+RELA complex induces transcription of LIMD2 [ExTRI; PMID 20185823]
REL+RELB complex induces transcription of LIMD2 [ExTRI; PMID 20185823]
Transcription factors without a cited paper, each regulates transcription of LIMD2: BCL11A, BCL6, RARA, ZFX, ZNF207 [ReMap, DoRothEA confidence D]; CEBPA, CTCF, EGR1, ETS1, TFAP2C [PAZAR, DoRothEA confidence D]; SPI1 [ARACNe-GTEx, PAZAR, DoRothEA confidence D]

Intercellular roles and location: intracellular